Protoheme biosynthesis in Plasmodium coatneyi

Class: Porphyrin-containing compound metabolism. Proteins placed by automatic annotation (unreviewed entries).

Sub-pathway: protoheme from protoporphyrin-IX
Step 1 of 1: protoporphyrin ferrochelatase (EC 4.98.1.1). Genes: PCOAH_00032430 (A0A1B1E2Y7)
  heme b + 2 H(+) = protoporphyrin IX + Fe(2+) [RHEA:22584]
